A KEGG organism pathway
Organism: Pseudomonas antarctica (Prokaryotes > Bacteria > other Gammaproteobacteria > Pseudomonas)
Genes are placed on KEGG's reference pathway by orthology. The organism may not use every step.

Genes
- A7J50_0478: channel protein TolC [K12340]
- A7J50_3506: membrane protein [K12340]
- A7J50_2765: HlyD family type I secretion periplasmic adaptor subunit [K11003]
- A7J50_0716: type III secretion protein [K04056]
- A7J50_3480: hypothetical protein [K04056]
- A7J50_5956: Type III secretion protein HrpO [K04056]
- A7J50_0725: secretin [K03219]
- A7J50_5943: Secretin [K03219]
- A7J50_0712: Type III secretion protein [K04058]
- A7J50_5960: Type III secretion protein HrpJ [K04058]
- A7J50_0730: Type III secretion apparatus lipoprotein RscJ [K03222]
- A7J50_3484: type III secretion protein [K03222]
- A7J50_5938: type III secretion protein [K03222]
- A7J50_0719: flagellar biosynthesis protein FliP [K03226]
- A7J50_3478: Type III secretion system protein YscR [K03226]
- A7J50_5952: Type III secretion system protein SsaR [K03226]
- A7J50_0720: EscS [K03227]
- A7J50_3477: Type III secretion component [K03227]
- A7J50_5951: EscS [K03227]
- A7J50_0721: type III secretion system protein [K03228]
- A7J50_3476: type III secretion protein [K03228]
- A7J50_5950: type III secretion system protein [K03228]
- A7J50_0722: type III secretion system protein [K03229]
- A7J50_3475: translocation protein in type III secretion system, RhcU [K03229]
- A7J50_5949: Type III secretion system protein [K03229]
- A7J50_0713: Harpin secretion protein hrpI [K03230]
- A7J50_3492: type III secretion protein [K03230]
- A7J50_5959: Harpin secretion protein hrpI [K03230]
- A7J50_0715: ATP synthase [K03224; EC 7.4.2.8]
- A7J50_3481: ATP synthase [K03224; EC 7.4.2.8]
- A7J50_5957: ATP synthase [K03224; EC 7.4.2.8]
- A7J50_0718: type III secretion protein [K03225]
- A7J50_3479: type III secretion protein [K03225]
- A7J50_5953: Type III secretion system protein [K03225]
- A7J50_5954: Type III secretion system protein [K03225]
- A7J50_0728: Type III secretion apparatus protein RspE [K03223]
- A7J50_3482: type III secretion protein [K03223]
- A7J50_5940: type III secretion protein [K03223]
- A7J50_2413: General secretion pathway protein GspG [K02456]
- A7J50_5599: type II secretion system protein E [K02454; EC 7.4.2.8]
- A7J50_4843: Protein translocase subunit SecD [K03072]
- A7J50_4842: Protein-export membrane protein SecF [K03074]
- A7J50_5263: Protein translocase subunit SecE [K03073]
- A7J50_5230: preprotein translocase subunit SecY [K03076]
- A7J50_4844: Preprotein translocase YajC subunit [K03210]
- A7J50_5871: insertase [K03217]
- A7J50_4702: preprotein translocase subunit SecA [K03070; EC 7.4.2.8]
- A7J50_5511: cell division protein FtsY [K03110]
- A7J50_0327: Protein-export protein SecB [K03071]
- A7J50_4782: Signal recognition particle protein [K03106; EC 3.6.5.4]
- A7J50_0373: preprotein translocase subunit TatA [K03116]
- A7J50_0372: preprotein translocase subunit TatB [K03117]
- A7J50_0371: Sec-independent protein translocase protein TatC [K03118]
- A7J50_4667: ShlB family hemolysin secretion/activation protein [K11017]
- A7J50_4668: filamentous hemagglutinin [K11016]
- A7J50_6036: TriA protein [K03194]
- A7J50_6035: Conjugal transfer protein [K03197]
- A7J50_6033: Type IV secretion system family protein [K03200]
- A7J50_6067: TriH protein [K03204]
- A7J50_6069: Conjugal transfer protein [K03201]
- A7J50_6068: TriG protein [K03203]
- A7J50_6066: Putative conjugal transfer protein TriI [K03195]
- A7J50_6034: Putative conjugal transfer protein TriC [K03199; EC 7.4.2.8]
- A7J50_6065: Putative conjugal transfer protein TriJ [K03196; EC 7.4.2.8]
- A7J50_6063: TaxB conjugal transfer protein [K03205; EC 7.4.2.8]
- A7J50_0442: Rhs element Vgr protein [K11904]
- A7J50_2107: type IV secretion protein Rhs [K11904]
- A7J50_2556: type IV secretion protein Rhs [K11904]
- A7J50_2868: Rhs element Vgr protein [K11904]
- A7J50_5763: type VI secretion protein ImpA [K11904]
- A7J50_2554: Hemolysin-coregulated protein [K11903]
- A7J50_2857: Type VI secretion protein [K11903]
- A7J50_5758: Type VI secretion system effector Hcp1 [K11903]
- A7J50_2565: type VI secretion protein [K11906]
- A7J50_5753: Type VI secretion protein [K11906]
- A7J50_2561: ImcF domain-containing protein [K11891]
- A7J50_2860: hypothetical protein [K11891]
- A7J50_5750: type VI secretion protein IcmF [K11891]
- A7J50_2552: DotU family type IV / VI secretion system protein [K11892]
- A7J50_2861: hypothetical protein [K11892]
- A7J50_5751: type VI secretion protein [K11892]
- A7J50_2555: Putative ATP-dependent protease ATPase subunit [K11907]
- A7J50_2869: ATPase AAA [K11907]
- A7J50_5762: ATPase AAA [K11907]
- A7J50_5747: serine/threonine protein kinase [K11912; EC 2.7.11.1]
- A7J50_5754: Type VI secretion protein [K11913]
- A7J50_5748: PppA [K11915; EC 3.1.3.16]

The pathway described above: Bacterial secretion system - Pseudomonas antarctica
KEGG pathway panr03070
Class: Environmental Information Processing > Membrane transport
